# Cell cycle organisation > organellar DNA replication > genome stability maintenance > RecA-activity modulator (RecX)

Organism: Lupinus albus
Source: MapMan bin assignment (PLAZA 5.0)

Genes assigned to this bin (1):
- Lalb_Chr04g0247731

Identifier: 13.5.8.3
Parent bin: Cell cycle organisation > organellar DNA replication > genome stability maintenance
